(R)-pantothenate biosynthesis in Desulforamulus ruminis DSM 2154

Class: Cofactor biosynthesis. Proteins placed by automatic annotation (unreviewed entries).

Sub-pathway: (R)-pantoate from 3-methyl-2-oxobutanoate
Step 1 of 2: 3-methyl-2-oxobutanoate hydroxymethyltransferase (EC 2.1.2.11). Genes: panB (Desru_0238, F6DNJ6)
  (6R)-5,10-methylene-5,6,7,8-tetrahydrofolate + 3-methyl-2-oxobutanoate + H2O = 2-dehydropantoate + (6S)-5,6,7,8-tetrahydrofolate [RHEA:11824]

Sub-pathway: beta-alanine from L-aspartate
Step 1 of 1: aspartate 1-decarboxylase (EC 4.1.1.11). Genes: panD (Desru_0240, F6DNJ8)
  L-aspartate + H(+) = beta-alanine + CO2 [RHEA:19497]

Sub-pathway: (R)-pantothenate from (R)-pantoate and beta-alanine
Step 1 of 1: pantoate--beta-alanine ligase (AMP-forming) (EC 6.3.2.1). Genes: panC (Desru_0239, F6DNJ7)
  (R)-pantoate + beta-alanine + ATP = (R)-pantothenate + AMP + diphosphate + H(+) [RHEA:10912]
